L-proline degradation into L-glutamate in Fusarium heterosporum

Class: Amino-acid degradation. Proteins placed by automatic annotation (unreviewed entries).

Sub-pathway: L-glutamate from L-proline
Step 2 of 2: L-glutamate gamma-semialdehyde dehydrogenase (EC 1.2.1.88). Genes: FHETE_4747 (A0A8H5TJ73), FHETE_3097 (A0A8H5TR65)
  L-glutamate 5-semialdehyde + NAD(+) + H2O = L-glutamate + NADH + 2 H(+) [RHEA:30235]
